Organism: Danio rerio

Inferred computationally, by protein orthology, from the curated human pathway; names of forms and residue numbers follow that pathway's proteins.

Steps, following the curated links (steps without a link are placed after those that make their inputs):

Reaction 1: FAD attaches to SDHA
Reaction: SDHA + FAD -> FAD-SDHA (sdha)
Compartment: mitochondrial matrix
Catalysed by: SDHA, FAD binding
Activators (+): sdhaf2 | FUMA
Where:
  FAD-SDHA (sdha): with 1'-(8alpha-FAD)-L-histidine at 99
  FUMA = fumarate(2-)
PMID: 19628817, 36089066
Leads to: step 2

Reaction 2: SDHAF4 binds to FAD-SDHA
Reaction: sdhaf4 + FAD-SDHA (sdha) -> FAD-SDHA:SDHAF4
Compartment: mitochondrial matrix
Where:
  FAD-SDHA:SDHAF4 = complex of sdhaf4, FAD-SDHA (sdha)
PMID: 24954416, 35037426
Leads to: step 3

Reaction 3: SDHA binds to SDHB
Reaction: SDHB:2Fe-2S:3Fe-4S:4Fe-4S:SDHAF1:SDHAF3 + FAD-SDHA:SDHAF4 -> sdhaf4 + FAD-SDHA:SDHB:2Fe-2S:3Fe-4S:4Fe-4S:SDHFA1:SDHFA3
Compartment: mitochondrial matrix
Catalysed by: sdhaf4, protein folding chaperone
Where:
  SDHB:2Fe-2S:3Fe-4S:4Fe-4S:SDHAF1:SDHAF3 = complex of 4Fe-4S, sdhaf3, 3Fe-4S, 2Fe-2S cluster, E9QI43, SDHB
  2Fe-2S cluster = di-mu-sulfido-diiron(0)
  FAD-SDHA:SDHB:2Fe-2S:3Fe-4S:4Fe-4S:SDHFA1:SDHFA3 = complex of SDHB:2Fe-2S:3Fe-4S:4Fe-4S:SDHAF1:SDHAF3, FAD-SDHA (sdha)
PMID: 25488574, 24954417
Leads to: step 4

Reaction 4: SDHA:SDHB binds to SDHC:SDHD
Reaction: FAD-SDHA:SDHB:2Fe-2S:3Fe-4S:4Fe-4S:SDHFA1:SDHFA3 [mitochondrial matrix] + SDHC:SDHD:heme b [mitochondrial inner membrane] -> SDH complex [mitochondrial inner membrane] + sdhaf3 [mitochondrial matrix] + E9QI43 [mitochondrial matrix]
Where:
  SDHC:SDHD:heme b = complex of HBUT, SDHD (sdhdb), heme b, SDHC
  HBUT = 4-hydroxybutyrate
  SDH complex = complex of SDHB:2Fe-2S:3Fe-4S:4Fe-4S, SDHC:SDHD:heme b, FAD-SDHA (sdha)
  SDHB:2Fe-2S:3Fe-4S:4Fe-4S = complex of 2Fe-2S, 3Fe-4S, 4Fe-4S, SDHB
PMID: 23043141, 30030361, 19332149, 25488574
Leads on, in another pathway, to: Succinate + Q10 => Fumarate + Q10H2

Reaction 5: ROS,RNS oxidize ACO2:4Fe-4S
Reaction: ACO2:4Fe-4S + ROS,RNS -> ACO2:3Fe-4S + Fe2+
Compartment: mitochondrial matrix
Catalysed by: ACO2:4Fe-4S, molecular sensor activity
Where:
  ACO2:4Fe-4S = complex of (4Fe-4S)(2+), ACO2
  (4Fe-4S)(2+) = tetra-mu3-sulfido-tetrairon(2+)
  ROS,RNS = any of NO2, O2.-, ONOO-, hydroxyl, H2O2, CO3.-, NO
  NO2 = nitrogen dioxide
  O2.- = superoxide
  ONOO- = peroxynitrite
  CO3.- = (dioxido)oxidocarbonate(.1-)
  NO = nitric oxide
  ACO2:3Fe-4S = complex of (3Fe-4S)(1+), ACO2
  (3Fe-4S)(1+) = Fe3S4 iron-sulfur cluster
PMID: 1315737, 17349934, 11848830
Leads to: step 6

Reaction 6: Frataxin transfers Fe2+ to ACO2
Reaction: ACO2:3Fe-4S + 2 Iron:FXN -> FXN(81-210) + Fe2+ + ACO2:4Fe-4S
Compartment: mitochondrial matrix
Catalysed by: 2 Iron:FXN, iron chaperone activity
Where:
  2 Iron:FXN = complex of FXN(81-210), 2 Fe2+
PMID: 9989622, 36738801, 15247478

Reaction 7: ACAT1 tetramer acetylates IDH2 dimer
Reaction: IDH2 dimer + 2 Ac-CoA -> 2 H+ + 2 CoA + AcK-IDH2 dimer
Compartment: mitochondrial matrix
Catalysed by: ACAT1 tetramer, acetyltransferase activity (EC 2.3.1)
Where:
  IDH2 dimer = complex of 2 IDH2, 2 Mn2+
  Ac-CoA = acetyl-CoA(4-)
  CoA = coenzyme A(4-)
  AcK-IDH2 dimer = complex of 2 AcK-IDH2 (idh2)
  AcK-IDH2 (idh2): with N6-acetyl-L-lysine at 413
  ACAT1 tetramer = complex of 4 ACAT1(35-427) (acat1)
PMID: 34289383, 20167786
Leads to: step 8

Reaction 8: SIRT3 deacetylates AcK-IDH2 dimer
Reaction: 2 NAD + AcK-IDH2 dimer -> IDH2 dimer + 2 NAM + 2 2'-O-acetyl-ADP-ribose
Compartment: mitochondrial matrix
Catalysed by: SIRT3(?-399):Zn2+, NAD-dependent protein lysine deacetylase activity (EC 2.3.1.286)
Where:
  NAM = nicotinamide
  2'-O-acetyl-ADP-ribose = 2''-O-acetyl-ADP-D-ribose(2-)
  SIRT3(?-399):Zn2+ = complex of Zn2+, SIRT3(?-399) (sirt3)
PMID: 22416140, 34289383, 17923681, 37237500

Reaction 9: CSKMT methylates Citrate Synthase
Reaction: Methylated(n) CS dimer + 2 S-adenosyl-L-methionine -> Methylated(n+1) CS dimer + 2 H+ + 2 S-adenosyl-L-homocysteine
Compartment: mitochondrial matrix
Catalysed by: cskmt, protein-lysine N-methyltransferase activity (EC 2.1.1)
Inhibitors (-): OA | S-adenosyl-L-homocysteine
Where:
  Methylated(n) CS dimer = any of CS dimer, N6,N6-dimethyl-K395-CS dimer, N6-methyl-K395-CS dimer
  CS dimer = complex of 2 CS
  N6,N6-dimethyl-K395-CS dimer = complex of 2 N6,N6-dimethyl-K395-CS (cs)
  N6,N6-dimethyl-K395-CS (cs): with N6,N6-dimethyl-L-lysine at 395
  N6-methyl-K395-CS dimer = complex of 2 N6-methyl-K395-CS (cs)
  N6-methyl-K395-CS (cs): with N6-methyl-L-lysine at 395
  S-adenosyl-L-methionine = S-adenosyl-L-methionine zwitterion
  Methylated(n+1) CS dimer = any of N6,N6,N6-trimethyl-K395-CS dimer, N6,N6-dimethyl-K395-CS dimer, N6-methyl-K395-CS dimer
  N6,N6,N6-trimethyl-K395-CS dimer = complex of 2 N6,N6,N6-trimethyl-K395-CS (cs)
  N6,N6,N6-trimethyl-K395-CS (cs): with N6,N6,N6-trimethyl-L-lysine at 395
  S-adenosyl-L-homocysteine = S-adenosyl-L-homocysteine zwitterion
  OA = oxaloacetate(2-)
PMID: 28391595, 37533128, 28887308
Leads on, in another pathway, to: CS acetylates OA to citrate

Members (15): E9QI43, acat1, aco2, cs, cskmt, fxn, idh2, sdha, sdhaf2, sdhaf3, sdhaf4, sdhb, sdhc, sdhdb, sirt3

Name of the pathway: Maturation of TCA enzymes and regulation of TCA cycle
Reactome R-DRE-9854311

Part of: Citric acid cycle (TCA cycle)

PMID: 36581208